# Vancomycin resistance - Leptospira milleri
KEGG pathway lmil01502
Organism: Leptospira milleri (Prokaryotes > Bacteria > Spirochaetota > Leptospira)
Genes are placed on KEGG's reference pathway by orthology. The organism may not use every step.
Only part of this genome's gene assignments is listed here.
Class: Human Diseases > Drug resistance: antimicrobial

[Genes]
  mraY (AB3N58_08130): phospho-N-acetylmuramoyl-pentapeptide-transferase [K01000; EC 2.7.8.13]
  alr (AB3N58_16920): alanine racemase [K01775; EC 5.1.1.1]
  murF (AB3N58_08100): UDP-N-acetylmuramoyl-tripeptide--D-alanyl-D-alanine ligase [K01929; EC 6.3.2.10]
  AB3N58_14670: M15 family metallopeptidase [K08641; EC 3.4.13.22]
